Organism: Helianthus annuus
Source: MapMan bin assignment (PLAZA 5.0)

Genes assigned to this bin (4):
HanXRQChr11g0323111, HanXRQChr15g0494981, HanXRQChr12g0366921, HanXRQChr15g0494991

MapMan bin: Cellular respiration > oxidative phosphorylation > NADH dehydrogenase complex > non-core modules > component NduFS4
Identifier: 2.4.1.4.3
Parent bin: Cellular respiration > oxidative phosphorylation > NADH dehydrogenase complex > non-core modules
